# Alanine, aspartate and glutamate metabolism - Bradyrhizobium ottawaense
KEGG pathway bot00250
Organism: Bradyrhizobium ottawaense (Prokaryotes > Bacteria > Alphaproteobacteria > Bradyrhizobium)
Projected from a reference pathway through KEGG orthologs, so not all of it need apply to this organism.
Class: Metabolism > Amino acid metabolism

## GABA (gamma-Aminobutyrate) shunt (module M00027, partly present)
(1) L-Glutamate => 4-Aminobutanoate. Reaction R00261. No gene is listed for this step.
(2) 4-Aminobutanoate <=> Succinate semialdehyde. 4-Aminobutanoate + Pyruvate <=> Succinate semialdehyde + L-Alanine (R10178, EC 2.6.1.96). Catalysed by 4-aminobutyrate---pyruvate transaminase: CIT37_33355, CIT37_05140.
(3) Succinate semialdehyde => Succinate. Succinate semialdehyde + NAD+ + H2O <=> Succinate + NADH + H+ (R00713, EC 1.2.1.16). Catalysed by succinate-semialdehyde dehydrogenase / glutarate-semialdehyde dehydrogenase: CIT37_03935, CIT37_10205. Alternatively: Succinate semialdehyde + NADP+ + H2O <=> Succinate + NADPH + H+ (R00714, EC 1.2.1.16, 1.2.1.79). Catalysed by succinate-semialdehyde dehydrogenase / glutarate-semialdehyde dehydrogenase: CIT37_03935, CIT37_10205.

## Further reactions
- L-Glutamate <=> Ammonia + 2-Oxoglutarate. L-Glutamate + NADP+ + H2O <=> 2-Oxoglutarate + Ammonia + NADPH + H+ (R00248, EC 1.4.1.13). Catalysed by glutamate synthase (NADPH) large chain: gltB (CIT37_17010); glutamate synthase (NADPH) small chain: CIT37_17005.
- L-Glutamine + 2-Oxoglutarate => L-Glutamate. 2 L-Glutamate + NADP+ <=> L-Glutamine + 2-Oxoglutarate + NADPH + H+ (R00114, EC 1.4.1.13). Catalysed by glutamate synthase (NADPH) large chain: gltB; glutamate synthase (NADPH) small chain: CIT37_17005.
- L-Glutamate => L-Glutamine. ATP + L-Glutamate + Ammonia <=> ADP + Orthophosphate + L-Glutamine (R00253, EC 6.3.1.2). Catalysed by glutamine synthetase: CIT37_33160, CIT37_02575, glnA (CIT37_29425), CIT37_08920.
- L-Glutamine => Ammonia + L-Glutamate. L-Glutamine + H2O <=> L-Glutamate + Ammonia (R00256, EC 3.5.1.2, 6.3.5.5). Catalysed by glutaminase: glsA (CIT37_34355); carbamoyl-phosphate synthase large subunit: carB (CIT37_18345); carbamoyl-phosphate synthase small subunit: carA (CIT37_18375); phosphoribosylformylglycinamidine synthase subunit PurQ / glutaminase: purQ (CIT37_25680).
- L-Glutamine => Carbamoyl phosphate. 2 ATP + L-Glutamine + HCO3- + H2O <=> 2 ADP + Orthophosphate + L-Glutamate + Carbamoyl phosphate (R00575, EC 6.3.5.5). Catalysed by carbamoyl-phosphate synthase large subunit: carB; carbamoyl-phosphate synthase small subunit: carA.
- L-Glutamine => D-Glucosamine 6-phosphate. L-Glutamine + D-Fructose 6-phosphate <=> L-Glutamate + D-Glucosamine 6-phosphate (R00768, EC 2.6.1.16). Catalysed by glutamine---fructose-6-phosphate transaminase (isomerizing): glmS (CIT37_05450), glmS (CIT37_30890).
- L-Glutamine => 5-Phosphoribosylamine. 5-Phosphoribosylamine + Diphosphate + L-Glutamate <=> L-Glutamine + 5-Phospho-alpha-D-ribose 1-diphosphate + H2O (R01072, EC 2.4.2.14). Catalysed by amidophosphoribosyltransferase: purF (CIT37_33790), CIT37_03920.
- (S)-1-Pyrroline-5-carboxylate <=> L-Glutamate. (S)-1-Pyrroline-5-carboxylate + NAD+ + 2 H2O <=> L-Glutamate + NADH + H+ (R00707, EC 1.2.1.88). Catalysed by RHH-type transcriptional regulator, proline utilization regulon repressor / proline dehydrogenase / delta 1-pyrroline-5-carboxylate dehydrogenase: putA (CIT37_18795).
- (S)-1-Pyrroline-5-carboxylate <=> L-Glutamate. (S)-1-Pyrroline-5-carboxylate + NADP+ + 2 H2O <=> L-Glutamate + NADPH + H+ (R00708, EC 1.2.1.88). Catalysed by RHH-type transcriptional regulator, proline utilization regulon repressor / proline dehydrogenase / delta 1-pyrroline-5-carboxylate dehydrogenase: putA.
- Pyruvate => L-Alanine. L-Alanine + NAD+ + H2O <=> Pyruvate + Ammonia + NADH + H+ (R00396, EC 1.4.1.1). Catalysed by alanine dehydrogenase: ald (CIT37_37585), ald (CIT37_04895).
- L-Alanine => Pyruvate. L-Alanine + Glyoxylate <=> Pyruvate + Glycine (R00369, EC 2.6.1.44). Catalysed by alanine-glyoxylate transaminase / serine-glyoxylate transaminase / serine-pyruvate transaminase: CIT37_24060, CIT37_12550.
- L-Aspartate <=> Oxaloacetate. L-Aspartate + 2-Oxoglutarate <=> Oxaloacetate + L-Glutamate (R00355, EC 2.6.1.1). Catalysed by aspartate aminotransferase: CIT37_03915, CIT37_18140, CIT37_35635.
- L-Aspartate => Oxaloacetate. L-Aspartate + H2O + Oxygen <=> Oxaloacetate + Ammonia + Hydrogen peroxide (R00357, EC 1.4.3.16). Catalysed by L-aspartate oxidase: CIT37_41000.
- L-Asparagine => L-Aspartate. L-Asparagine + H2O <=> L-Aspartate + Ammonia (R00485, EC 3.5.1.1). Catalysed by L-asparaginase: CIT37_29420.
- L-Aspartate => Fumarate. L-Aspartate <=> Fumarate + Ammonia (R00490, EC 4.3.1.1). Catalysed by aspartate ammonia-lyase: CIT37_07420.
- L-Aspartate <=> D-Aspartate (R00491, EC 5.1.1.13). Catalysed by aspartate racemase: CIT37_20610.
- L-Aspartate <=> L-Asparagine. ATP + L-Aspartate + L-Glutamine + H2O <=> AMP + Diphosphate + L-Asparagine + L-Glutamate (R00578, EC 6.3.5.4). Catalysed by asparagine synthase (glutamine-hydrolysing): asnB (CIT37_26375).
- L-Aspartate => N6-(1,2-Dicarboxyethyl)-AMP. GTP + IMP + L-Aspartate <=> GDP + Orthophosphate + N6-(1,2-Dicarboxyethyl)-AMP (R01135, EC 6.3.4.4). Catalysed by adenylosuccinate synthase: CIT37_19875.
- N6-(1,2-Dicarboxyethyl)-AMP => Fumarate. N6-(1,2-Dicarboxyethyl)-AMP <=> Fumarate + AMP (R01083, EC 4.3.2.2). Catalysed by adenylosuccinate lyase: purB (CIT37_25870).
- L-Aspartate => N-Carbamoyl-L-aspartate. Carbamoyl phosphate + L-Aspartate <=> Orthophosphate + N-Carbamoyl-L-aspartate (R01397, EC 2.1.3.2). Catalysed by aspartate carbamoyltransferase catalytic subunit: CIT37_28630.
- L-Aspartate => N-(L-Arginino)succinate. ATP + L-Citrulline + L-Aspartate <=> AMP + Diphosphate + N-(L-Arginino)succinate (R01954, EC 6.3.4.5). Catalysed by argininosuccinate synthase: argG (CIT37_11830).
- N-(L-Arginino)succinate => Fumarate. N-(L-Arginino)succinate <=> Fumarate + L-Arginine (R01086, EC 4.3.2.1). Catalysed by argininosuccinate lyase: argH (CIT37_16495).

## Compounds on the reference map, across all species
Ammonia; Pyruvate; L-Glutamate; 2-Oxoglutarate; Oxaloacetate; L-Alanine; Succinate; L-Aspartate; L-Glutamine; Fumarate; L-Asparagine; Citrate; Carbamoyl phosphate; Succinate semialdehyde; 4-Aminobutanoate; D-Glucosamine 6-phosphate; D-Aspartate; N-Carbamoyl-L-aspartate; 2-Oxoglutaramate; N-Acetyl-L-aspartate; 2-Oxosuccinamate; 5-Phosphoribosylamine; N-(L-Arginino)succinate; N6-(1,2-Dicarboxyethyl)-AMP; (S)-1-Pyrroline-5-carboxylate; N-Acetylaspartylglutamate; beta-Citryl-L-glutamate; N-Acetylaspartylglutamylglutamate

## Related pathways
- Glycolysis / Gluconeogenesis; Citrate cycle (TCA cycle); Arginine biosynthesis; Purine metabolism; Pyrimidine metabolism; Glycine, serine and threonine metabolism; Monobactam biosynthesis; Lysine biosynthesis; Arginine and proline metabolism; Histidine metabolism; beta-Alanine metabolism; Cyanoamino acid metabolism; D-Amino acid metabolism; Glutathione metabolism; Amino sugar and nucleotide sugar metabolism; Pyruvate metabolism; Glyoxylate and dicarboxylate metabolism; Butanoate metabolism; C5-Branched dibasic acid metabolism; Nicotinate and nicotinamide metabolism; Pantothenate and CoA biosynthesis; Porphyrin metabolism; Nitrogen metabolism
